FAD biosynthesis in Halomonas ventosae

Class: Cofactor biosynthesis. Proteins placed by automatic annotation (unreviewed entries).

Sub-pathway: FAD from FMN
Step 1 of 1: FAD synthase (EC 2.7.7.2); riboflavin kinase (EC 2.7.1.26). Genes: BCL64_11547 (A0A2T0VEZ3), DFO68_10543 (A0A4R6HQ83)
  FMN + ATP + H(+) = FAD + diphosphate [RHEA:17237]
  riboflavin + ATP = FMN + ADP + H(+) [RHEA:14357]
